Tricarboxylic acid cycle in Paenibacillus cellulosilyticus

Class: Carbohydrate metabolism. Proteins placed by automatic annotation (unreviewed entries).

Sub-pathway: (S)-malate from fumarate
Step 1 of 1: fumarate hydratase (EC 4.2.1.2). Genes: fumC (DFQ01_11971, A0A2V2YPM2)
  (S)-malate = fumarate + H2O [RHEA:12460]

Sub-pathway: oxaloacetate from (S)-malate (quinone route)
Step 1 of 1: malate dehydrogenase (quinone) (EC 1.1.5.4). Genes: mqo (DFQ01_12426, A0A2V2YMV2)
  (S)-malate + a quinone = a quinol + oxaloacetate [RHEA:46012]

Sub-pathway: isocitrate from oxaloacetate
Step 1 of 2: citrate synthase (unknown stereospecificity) (EC 2.3.3.16); citrate (Si)-synthase (EC 2.3.3.1). Genes: DFQ01_13754 (A0A2V2YGP9), DFQ01_12968 (A0A2V2YPH7)
  oxaloacetate + acetyl-CoA + H2O = citrate + CoA + H(+) [RHEA:16845]
Step 2 of 2: aconitate hydratase (EC 4.2.1.3); 2-methylisocitrate dehydratase (EC 4.2.1.99). Genes: DFQ01_11928 (A0A2V2YSP2)
  citrate = D-threo-isocitrate [RHEA:10336]
  (2S,3R)-3-hydroxybutane-1,2,3-tricarboxylate = 2-methyl-cis-aconitate + H2O [RHEA:17941]

Sub-pathway: succinate from succinyl-CoA (ligase route)
Step 1 of 1: succinate--CoA ligase (ADP-forming) (EC 6.2.1.5); succinate--CoA ligase (GDP-forming) (EC 6.2.1.4). Genes: sucD (DFQ01_103285, A0A2V2YXA8), sucC (DFQ01_103284, A0A2V2YYM8)
  succinate + ATP + CoA = succinyl-CoA + ADP + phosphate [RHEA:17661]
  GTP + succinate + CoA = succinyl-CoA + GDP + phosphate [RHEA:22120]
